NAD(+) biosynthesis in Ruminobacter amylophilus

Class: Cofactor biosynthesis. Proteins placed by automatic annotation (unreviewed entries).

Sub-pathway: iminoaspartate from L-aspartate (oxidase route)
Step 1 of 1: L-aspartate oxidase (EC 1.4.3.16). Genes: SAMN02910344_00432 (A0A662ZEW8)
  L-aspartate + O2 = iminosuccinate + H2O2 [RHEA:25876]

Sub-pathway: nicotinate D-ribonucleotide from quinolinate
Step 1 of 1: nicotinate-nucleotide diphosphorylase (carboxylating) (EC 2.4.2.19). Genes: SAMN02910344_01948 (A0A662ZJA0)
  nicotinate beta-D-ribonucleotide + CO2 + diphosphate = quinolinate + 5-phospho-alpha-D-ribose 1-diphosphate + 2 H(+) [RHEA:12733]

Sub-pathway: deamido-NAD(+) from nicotinate D-ribonucleotide
Step 1 of 1: nicotinate-nucleotide adenylyltransferase (EC 2.7.7.18). Genes: nadD (SAMN02910344_00004, A0A662ZDR7)
  nicotinate beta-D-ribonucleotide + ATP + H(+) = deamido-NAD(+) + diphosphate [RHEA:22860]

Sub-pathway: NAD(+) from deamido-NAD(+) (L-Gln route)
Step 1 of 1: NAD(+) synthase (glutamine-hydrolyzing) (EC 6.3.5.1). Genes: nadE (SAMN02910344_00277, A0A662ZEF1)
  deamido-NAD(+) + L-glutamine + ATP + H2O = L-glutamate + AMP + diphosphate + NAD(+) + H(+) [RHEA:24384]

Not placed at a step:
Other members. Genes: SAMN02910344_01065 (A0A662ZIB2)
